# Lysine biosynthesis - Shigella sp. PAMC 28760
KEGG pathway shq00300
Organism: Shigella sp. PAMC 28760 (Prokaryotes > Bacteria > Enterobacteria > Shigella)
Derived from the reference map by orthology, which does not show that the pathway is active here.
Class: Metabolism > Amino acid metabolism

[Lysine biosynthesis, succinyl-DAP pathway, aspartate => lysine (module M00016, complete in this genome)]
(1) L-Aspartate => 4-Phospho-L-aspartate. ATP + L-Aspartate <=> ADP + 4-Phospho-L-aspartate (R00480, EC 2.7.2.4). Catalysed by aspartate kinase: A0259_01710; bifunctional aspartokinase / homoserine dehydrogenase 1: thrA (A0259_03825); bifunctional aspartokinase / homoserine dehydrogenase 2: metL (A0259_01280).
(2) 4-Phospho-L-aspartate => L-Aspartate 4-semialdehyde. L-Aspartate 4-semialdehyde + Orthophosphate + NADP+ <=> 4-Phospho-L-aspartate + NADPH + H+ (R02291, EC 1.2.1.11). Catalysed by aspartate-semialdehyde dehydrogenase: A0259_20930.
(3) L-Aspartate 4-semialdehyde => (2S,4S)-4-Hydroxy-2,3,4,5-tetrahydrodipicolinate. L-Aspartate 4-semialdehyde + Pyruvate <=> (2S,4S)-4-Hydroxy-2,3,4,5-tetrahydrodipicolinate + H2O (R10147, EC 4.3.3.7). Catalysed by 4-hydroxy-tetrahydrodipicolinate synthase: A0259_16100.
(4) (2S,4S)-4-Hydroxy-2,3,4,5-tetrahydrodipicolinate => 2,3,4,5-Tetrahydrodipicolinate. 2,3,4,5-Tetrahydrodipicolinate + NAD+ + H2O <=> (2S,4S)-4-Hydroxy-2,3,4,5-tetrahydrodipicolinate + NADH + H+ (R04198, EC 1.17.1.8). Catalysed by 4-hydroxy-tetrahydrodipicolinate reductase: A0259_03980. Alternatively: 2,3,4,5-Tetrahydrodipicolinate + NADP+ + H2O <=> (2S,4S)-4-Hydroxy-2,3,4,5-tetrahydrodipicolinate + NADPH + H+ (R04199, EC 1.17.1.8). Catalysed by 4-hydroxy-tetrahydrodipicolinate reductase: A0259_03980.
(5) 2,3,4,5-Tetrahydrodipicolinate => N-Succinyl-2-L-amino-6-oxoheptanedioate. Succinyl-CoA + 2,3,4,5-Tetrahydrodipicolinate + H2O <=> CoA + N-Succinyl-2-L-amino-6-oxoheptanedioate (R04365, EC 2.3.1.117). Catalysed by 2,3,4,5-tetrahydropyridine-2,6-dicarboxylate N-succinyltransferase: dapD (A0259_04675).
(6) N-Succinyl-2-L-amino-6-oxoheptanedioate <=> N-Succinyl-LL-2,6-diaminoheptanedioate. N-Succinyl-LL-2,6-diaminoheptanedioate + 2-Oxoglutarate <=> N-Succinyl-2-L-amino-6-oxoheptanedioate + L-Glutamate (R04475, EC 2.6.1.17). Catalysed by acetylornithine/N-succinyldiaminopimelate aminotransferase: argD (A0259_20545).
(7) N-Succinyl-LL-2,6-diaminoheptanedioate => LL-2,6-Diaminoheptanedioate. N-Succinyl-LL-2,6-diaminoheptanedioate + H2O <=> Succinate + LL-2,6-Diaminoheptanedioate (R02734, EC 3.5.1.18). Catalysed by succinyl-diaminopimelate desuccinylase: A0259_16060.
(8) LL-2,6-Diaminoheptanedioate <=> meso-2,6-Diaminoheptanedioate (R02735, EC 5.1.1.7). Catalysed by diaminopimelate epimerase: dapF (A0259_00505).
(9) meso-2,6-Diaminoheptanedioate => L-Lysine. meso-2,6-Diaminoheptanedioate <=> L-Lysine + CO2 (R00451, EC 4.1.1.20). Catalysed by diaminopimelate decarboxylase: A0259_17805.

[Further reactions]
- meso-2,6-Diaminoheptanedioate => UDP-N-acetylmuramoyl-L-alanyl-gamma-D-glutamyl-meso-2,6-diaminopimelate. ATP + UDP-N-acetylmuramoyl-L-alanyl-D-glutamate + meso-2,6-Diaminoheptanedioate <=> ADP + Orthophosphate + UDP-N-acetylmuramoyl-L-alanyl-gamma-D-glutamyl-meso-2,6-diaminopimelate (R02788, EC 6.3.2.13). Catalysed by UDP-N-acetylmuramoyl-L-alanyl-D-glutamate--2,6-diaminopimelate ligase: murE (A0259_04260).
- UDP-N-acetylmuramoyl-L-alanyl-gamma-D-glutamyl-meso-2,6-diaminopimelate => UDP-N-acetylmuramoyl-L-alanyl-D-glutamyl-6-carboxy-L-lysyl-D-alanyl-D-alanine. ATP + UDP-N-acetylmuramoyl-L-alanyl-gamma-D-glutamyl-meso-2,6-diaminopimelate + D-Alanyl-D-alanine <=> ADP + Orthophosphate + UDP-N-acetylmuramoyl-L-alanyl-D-glutamyl-6-carboxy-L-lysyl-D-alanyl-D-alanine (R04617, EC 6.3.2.10). Catalysed by UDP-N-acetylmuramoyl-tripeptide--D-alanyl-D-alanine ligase: murF (A0259_04265).
- L-Homoserine <=> L-Aspartate 4-semialdehyde. L-Homoserine + NAD+ <=> L-Aspartate 4-semialdehyde + NADH + H+ (R01773, EC 1.1.1.3). Catalysed by bifunctional aspartokinase / homoserine dehydrogenase 1: thrA; bifunctional aspartokinase / homoserine dehydrogenase 2: metL.
- L-Homoserine <=> L-Aspartate 4-semialdehyde. L-Homoserine + NADP+ <=> L-Aspartate 4-semialdehyde + NADPH + H+ (R01775, EC 1.1.1.3). Catalysed by bifunctional aspartokinase / homoserine dehydrogenase 1: thrA; bifunctional aspartokinase / homoserine dehydrogenase 2: metL.

[Modules complete in this genome]
- Lysine biosynthesis, succinyl-DAP pathway, aspartate => lysine (M00016)
